# Cytoskeleton organisation > actin and tubulin folding > post-CCT Tubulin folding pathway > TFC tubulin folding cofactors > cofactor (TFC-B)

Organism: Spirodela polyrhiza
Source: MapMan bin assignment (MapMan store resource 545)

Genes assigned to this bin (1):
- spipo7g0040800

Identifier: 20.3.3.1.2
Parent bin: Cytoskeleton organisation > actin and tubulin folding > post-CCT Tubulin folding pathway > TFC tubulin folding cofactors
